OMERI04G17100 targets (part 1 of 6)
Oryza meridionalis, PlantRegMap

Method: promoter scan with the factor's binding motif, no further support

Genes with the motif in their promoter (10477):
C20ox2, EIF6, LSM8, MCM7, MED20, MED4, MLO, MOCS3, NBP35, NCRNA_100, NCRNA_1004, NCRNA_1037, NCRNA_1057, NCRNA_1076, NCRNA_1101, NCRNA_1102, NCRNA_1113, NCRNA_114, NCRNA_1160, NCRNA_1167, NCRNA_1172, NCRNA_1176, NCRNA_1188, NCRNA_1204, NCRNA_1210,
NCRNA_123, NCRNA_1241, NCRNA_1244, NCRNA_1249, NCRNA_1260, NCRNA_1276, NCRNA_1279, NCRNA_1282, NCRNA_1291, NCRNA_13, NCRNA_1306, NCRNA_1307, NCRNA_1329, NCRNA_133, NCRNA_1337, NCRNA_1339, NCRNA_1351, NCRNA_1380, NCRNA_1392, NCRNA_1394, NCRNA_1401, NCRNA_1405, NCRNA_1416, NCRNA_143, NCRNA_150,
NCRNA_156, NCRNA_157, NCRNA_1633, NCRNA_1654, NCRNA_1673, NCRNA_1674, NCRNA_1694, NCRNA_1699, NCRNA_17, NCRNA_1705, NCRNA_1716, NCRNA_173, NCRNA_1736, NCRNA_1880, NCRNA_1886, NCRNA_1887, NCRNA_1896, NCRNA_1902, NCRNA_1907, NCRNA_1914, NCRNA_1925, NCRNA_1932, NCRNA_197, NCRNA_1987, NCRNA_2013,
NCRNA_2030, NCRNA_204, NCRNA_2047, NCRNA_207, NCRNA_2072, NCRNA_208, NCRNA_21, NCRNA_2105, NCRNA_212, NCRNA_218, NCRNA_229, NCRNA_23, NCRNA_231, NCRNA_236, NCRNA_239, NCRNA_240, NCRNA_243, NCRNA_246, NCRNA_260, NCRNA_273, NCRNA_282, NCRNA_297, NCRNA_30, NCRNA_308, NCRNA_315,
NCRNA_323, NCRNA_324, NCRNA_328, NCRNA_336, NCRNA_34, NCRNA_347, NCRNA_368, NCRNA_37, NCRNA_388, NCRNA_396, NCRNA_402, NCRNA_406, NCRNA_407, NCRNA_410, NCRNA_423, NCRNA_436, NCRNA_437, NCRNA_44, NCRNA_442, NCRNA_453, NCRNA_456, NCRNA_458, NCRNA_459, NCRNA_467, NCRNA_478,
NCRNA_492, NCRNA_498, NCRNA_521, NCRNA_525, NCRNA_54, NCRNA_542, NCRNA_557, NCRNA_560, NCRNA_561, NCRNA_567, NCRNA_569, NCRNA_58, NCRNA_588, NCRNA_610, NCRNA_611, NCRNA_629, NCRNA_664, NCRNA_6675, NCRNA_668, NCRNA_6686, NCRNA_67, NCRNA_6704, NCRNA_6705, NCRNA_6715, NCRNA_6719,
NCRNA_6724, NCRNA_6727, NCRNA_6728, NCRNA_6729, NCRNA_6735, NCRNA_6745, NCRNA_6754, NCRNA_6756, NCRNA_6771, NCRNA_6813, NCRNA_6834, NCRNA_6848, NCRNA_6932, NCRNA_6943, NCRNA_6944, NCRNA_6945, NCRNA_6948, NCRNA_6951, NCRNA_6953, NCRNA_6955, NCRNA_6960, NCRNA_6976, NCRNA_6979, NCRNA_6984, NCRNA_6986,
NCRNA_6989, NCRNA_6992, NCRNA_70, NCRNA_7000, NCRNA_7001, NCRNA_7003, NCRNA_7012, NCRNA_7039, NCRNA_7048, NCRNA_7049, NCRNA_7056, NCRNA_7068, NCRNA_7073, NCRNA_7075, NCRNA_7100, NCRNA_7113, NCRNA_7121, NCRNA_7131, NCRNA_7138, NCRNA_7164, NCRNA_7168, NCRNA_7169, NCRNA_7187, NCRNA_7195, NCRNA_7201,
NCRNA_7202, NCRNA_7210, NCRNA_7221, NCRNA_747, NCRNA_765, NCRNA_772, NCRNA_777, NCRNA_780, NCRNA_785, NCRNA_80, NCRNA_81, NCRNA_828, NCRNA_829, NCRNA_830, NCRNA_831, NCRNA_84, NCRNA_855, NCRNA_857, NCRNA_858, NCRNA_862, NCRNA_868, NCRNA_869, NCRNA_870, NCRNA_876, NCRNA_877,
NCRNA_887, NCRNA_888, NCRNA_890, NCRNA_891, NCRNA_897, NCRNA_898, NCRNA_906, NCRNA_914, NCRNA_917, NCRNA_924, NCRNA_926, NCRNA_928, NCRNA_930, NCRNA_931, NCRNA_932, NCRNA_935, NCRNA_944, NCRNA_945, NCRNA_949, NCRNA_964, NCRNA_969, NCRNA_97, NCRNA_971, NCRNA_976, NCRNA_979,
NCRNA_981, NCRNA_985, OMERI01G00030, OMERI01G00060, OMERI01G00070, OMERI01G00170, OMERI01G00190, OMERI01G00230, OMERI01G00310, OMERI01G00320, OMERI01G00330, OMERI01G00340, OMERI01G00360, OMERI01G00370, OMERI01G00380, OMERI01G00390, OMERI01G00400, OMERI01G00410, OMERI01G00430, OMERI01G00470, OMERI01G00480, OMERI01G00560, OMERI01G00590, OMERI01G00650, OMERI01G00660,
OMERI01G00670, OMERI01G00810, OMERI01G00860, OMERI01G00920, OMERI01G00970, OMERI01G00980, OMERI01G00990, OMERI01G01040, OMERI01G01050, OMERI01G01060, OMERI01G01070, OMERI01G01100, OMERI01G01210, OMERI01G01230, OMERI01G01250, OMERI01G01260, OMERI01G01270, OMERI01G01280, OMERI01G01290, OMERI01G01390, OMERI01G01410, OMERI01G01420, OMERI01G01450, OMERI01G01500, OMERI01G01540,
OMERI01G01550, OMERI01G01590, OMERI01G01600, OMERI01G01610, OMERI01G01650, OMERI01G01670, OMERI01G01690, OMERI01G01700, OMERI01G01710, OMERI01G01720, OMERI01G01730, OMERI01G01740, OMERI01G01770, OMERI01G01780, OMERI01G01820, OMERI01G01880, OMERI01G01910, OMERI01G01980, OMERI01G02030, OMERI01G02040, OMERI01G02060, OMERI01G02070, OMERI01G02100, OMERI01G02110, OMERI01G02140,
OMERI01G02210, OMERI01G02230, OMERI01G02250, OMERI01G02260, OMERI01G02310, OMERI01G02340, OMERI01G02350, OMERI01G02430, OMERI01G02450, OMERI01G02470, OMERI01G02520, OMERI01G02540, OMERI01G02570, OMERI01G02580, OMERI01G02650, OMERI01G02760, OMERI01G02830, OMERI01G02890, OMERI01G02910, OMERI01G02920, OMERI01G02940, OMERI01G02980, OMERI01G03000, OMERI01G03010, OMERI01G03020,
OMERI01G03100, OMERI01G03120, OMERI01G03130, OMERI01G03140, OMERI01G03160, OMERI01G03180, OMERI01G03190, OMERI01G03210, OMERI01G03220, OMERI01G03250, OMERI01G03260, OMERI01G03270, OMERI01G03280, OMERI01G03310, OMERI01G03320, OMERI01G03350, OMERI01G03370, OMERI01G03380, OMERI01G03390, OMERI01G03420, OMERI01G03440, OMERI01G03450, OMERI01G03460, OMERI01G03470, OMERI01G03490,
OMERI01G03500, OMERI01G03540, OMERI01G03550, OMERI01G03570, OMERI01G03580, OMERI01G03600, OMERI01G03610, OMERI01G03620, OMERI01G03630, OMERI01G03640, OMERI01G03650, OMERI01G03720, OMERI01G03750, OMERI01G03760, OMERI01G03790, OMERI01G03810, OMERI01G03830, OMERI01G03840, OMERI01G03930, OMERI01G03960, OMERI01G03970, OMERI01G03990, OMERI01G04000, OMERI01G04010, OMERI01G04030,
OMERI01G04040, OMERI01G04050, OMERI01G04080, OMERI01G04100, OMERI01G04110, OMERI01G04150, OMERI01G04160, OMERI01G04180, OMERI01G04200, OMERI01G04210, OMERI01G04220, OMERI01G04240, OMERI01G04280, OMERI01G04290, OMERI01G04300, OMERI01G04320, OMERI01G04470, OMERI01G04520, OMERI01G04530, OMERI01G04570, OMERI01G04600, OMERI01G04710, OMERI01G04730, OMERI01G04760, OMERI01G04770,
OMERI01G04780, OMERI01G04790, OMERI01G04830, OMERI01G04840, OMERI01G04860, OMERI01G04920, OMERI01G04930, OMERI01G04940, OMERI01G04980, OMERI01G05130, OMERI01G05180, OMERI01G05190, OMERI01G05200, OMERI01G05210, OMERI01G05220, OMERI01G05290, OMERI01G05300, OMERI01G05360, OMERI01G05410, OMERI01G05430, OMERI01G05450, OMERI01G05460, OMERI01G05470, OMERI01G05480, OMERI01G05500,
OMERI01G05510, OMERI01G05520, OMERI01G05530, OMERI01G05580, OMERI01G05620, OMERI01G05650, OMERI01G05660, OMERI01G05680, OMERI01G05700, OMERI01G05710, OMERI01G05730, OMERI01G05740, OMERI01G05760, OMERI01G05770, OMERI01G05820, OMERI01G05830, OMERI01G05860, OMERI01G05870, OMERI01G05890, OMERI01G05910, OMERI01G05940, OMERI01G05960, OMERI01G05980, OMERI01G06000, OMERI01G06040,
OMERI01G06060, OMERI01G06090, OMERI01G06150, OMERI01G06200, OMERI01G06220, OMERI01G06250, OMERI01G06260, OMERI01G06290, OMERI01G06300, OMERI01G06330, OMERI01G06340, OMERI01G06350, OMERI01G06390, OMERI01G06420, OMERI01G06430, OMERI01G06440, OMERI01G06450, OMERI01G06470, OMERI01G06510, OMERI01G06580, OMERI01G06590, OMERI01G06600, OMERI01G06680, OMERI01G06700, OMERI01G06740,
OMERI01G06750, OMERI01G06800, OMERI01G06850, OMERI01G06860, OMERI01G06870, OMERI01G06920, OMERI01G06940, OMERI01G06960, OMERI01G07040, OMERI01G07050, OMERI01G07070, OMERI01G07100, OMERI01G07110, OMERI01G07180, OMERI01G07190, OMERI01G07220, OMERI01G07240, OMERI01G07250, OMERI01G07280, OMERI01G07340, OMERI01G07390, OMERI01G07420, OMERI01G07460, OMERI01G07500, OMERI01G07520,
OMERI01G07560, OMERI01G07580, OMERI01G07610, OMERI01G07640, OMERI01G07670, OMERI01G07710, OMERI01G07760, OMERI01G07770, OMERI01G07780, OMERI01G07800, OMERI01G07870, OMERI01G07920, OMERI01G07980, OMERI01G08030, OMERI01G08040, OMERI01G08060, OMERI01G08070, OMERI01G08090, OMERI01G08130, OMERI01G08160, OMERI01G08180, OMERI01G08190, OMERI01G08240, OMERI01G08290, OMERI01G08340,
OMERI01G08370, OMERI01G08430, OMERI01G08450, OMERI01G08480, OMERI01G08490, OMERI01G08510, OMERI01G08520, OMERI01G08530, OMERI01G08580, OMERI01G08600, OMERI01G08640, OMERI01G08650, OMERI01G08660, OMERI01G08680, OMERI01G08710, OMERI01G08740, OMERI01G08760, OMERI01G08770, OMERI01G08790, OMERI01G08830, OMERI01G08890, OMERI01G08900, OMERI01G08910, OMERI01G08920, OMERI01G08930,
OMERI01G08960, OMERI01G08970, OMERI01G08990, OMERI01G09000, OMERI01G09010, OMERI01G09040, OMERI01G09080, OMERI01G09110, OMERI01G09120, OMERI01G09130, OMERI01G09150, OMERI01G09160, OMERI01G09210, OMERI01G09220, OMERI01G09230, OMERI01G09250, OMERI01G09280, OMERI01G09310, OMERI01G09340, OMERI01G09440, OMERI01G09460, OMERI01G09480, OMERI01G09510, OMERI01G09530, OMERI01G09550,
OMERI01G09560, OMERI01G09570, OMERI01G09620, OMERI01G09650, OMERI01G09700, OMERI01G09720, OMERI01G09770, OMERI01G09800, OMERI01G09830, OMERI01G09860, OMERI01G09880, OMERI01G09890, OMERI01G09930, OMERI01G09950, OMERI01G09960, OMERI01G10040, OMERI01G10060, OMERI01G10100, OMERI01G10110, OMERI01G10120, OMERI01G10150, OMERI01G10160, OMERI01G10190, OMERI01G10210, OMERI01G10290,
OMERI01G10300, OMERI01G10310, OMERI01G10320, OMERI01G10350, OMERI01G10360, OMERI01G10380, OMERI01G10410, OMERI01G10420, OMERI01G10430, OMERI01G10450, OMERI01G10490, OMERI01G10550, OMERI01G10610, OMERI01G10650, OMERI01G10680, OMERI01G10730, OMERI01G10800, OMERI01G10830, OMERI01G10880, OMERI01G10890, OMERI01G10900, OMERI01G10910, OMERI01G10920, OMERI01G10940, OMERI01G11050,
OMERI01G11070, OMERI01G11160, OMERI01G11190, OMERI01G11200, OMERI01G11260, OMERI01G11330, OMERI01G11350, OMERI01G11360, OMERI01G11390, OMERI01G11430, OMERI01G11460, OMERI01G11490, OMERI01G11530, OMERI01G11550, OMERI01G11560, OMERI01G11570, OMERI01G11580, OMERI01G11590, OMERI01G11630, OMERI01G11690, OMERI01G11750, OMERI01G11830, OMERI01G11840, OMERI01G11850, OMERI01G11940,
OMERI01G11960, OMERI01G12030, OMERI01G12160, OMERI01G12170, OMERI01G12200, OMERI01G12250, OMERI01G12270, OMERI01G12280, OMERI01G12310, OMERI01G12330, OMERI01G12350, OMERI01G12390, OMERI01G12420, OMERI01G12450, OMERI01G12460, OMERI01G12470, OMERI01G12490, OMERI01G12500, OMERI01G12530, OMERI01G12550, OMERI01G12560, OMERI01G12620, OMERI01G12630, OMERI01G12720, OMERI01G12730,
OMERI01G12770, OMERI01G12800, OMERI01G12810, OMERI01G12870, OMERI01G12880, OMERI01G12900, OMERI01G12930, OMERI01G12990, OMERI01G13010, OMERI01G13020, OMERI01G13030, OMERI01G13070, OMERI01G13080, OMERI01G13120, OMERI01G13140, OMERI01G13180, OMERI01G13200, OMERI01G13280, OMERI01G13290, OMERI01G13350, OMERI01G13410, OMERI01G13450, OMERI01G13460, OMERI01G13480, OMERI01G13560,
OMERI01G13590, OMERI01G13610, OMERI01G13630, OMERI01G13670, OMERI01G13680, OMERI01G13690, OMERI01G13710, OMERI01G13720, OMERI01G13740, OMERI01G13780, OMERI01G13830, OMERI01G13950, OMERI01G13960, OMERI01G13970, OMERI01G14030, OMERI01G14090, OMERI01G14100, OMERI01G14110, OMERI01G14320, OMERI01G14360, OMERI01G14380, OMERI01G14400, OMERI01G14510, OMERI01G14530, OMERI01G14580,
OMERI01G14590, OMERI01G14640, OMERI01G14650, OMERI01G14670, OMERI01G14700, OMERI01G14730, OMERI01G14750, OMERI01G14770, OMERI01G14780, OMERI01G14830, OMERI01G14860, OMERI01G14900, OMERI01G14940, OMERI01G14970, OMERI01G15190, OMERI01G15250, OMERI01G15260, OMERI01G15270, OMERI01G15290, OMERI01G15360, OMERI01G15380, OMERI01G15430, OMERI01G15480, OMERI01G15560, OMERI01G15600,
OMERI01G15610, OMERI01G15660, OMERI01G15700, OMERI01G15800, OMERI01G15810, OMERI01G15830, OMERI01G15840, OMERI01G15870, OMERI01G15930, OMERI01G15960, OMERI01G16020, OMERI01G16040, OMERI01G16080, OMERI01G16110, OMERI01G16130, OMERI01G16150, OMERI01G16160, OMERI01G16180, OMERI01G16230, OMERI01G16340, OMERI01G16370, OMERI01G16390, OMERI01G16400, OMERI01G16480, OMERI01G16490,
OMERI01G16510, OMERI01G16530, OMERI01G16540, OMERI01G16560, OMERI01G16580, OMERI01G16700, OMERI01G16720, OMERI01G16730, OMERI01G16820, OMERI01G16890, OMERI01G16900, OMERI01G16910, OMERI01G16930, OMERI01G16970, OMERI01G16990, OMERI01G17010, OMERI01G17030, OMERI01G17090, OMERI01G17150, OMERI01G17210, OMERI01G17250, OMERI01G17260, OMERI01G17270, OMERI01G17310, OMERI01G17330,
OMERI01G17410, OMERI01G17420, OMERI01G17450, OMERI01G17470, OMERI01G17480, OMERI01G17490, OMERI01G17530, OMERI01G17550, OMERI01G17560, OMERI01G17590, OMERI01G17600, OMERI01G17610, OMERI01G17650, OMERI01G17690, OMERI01G17740, OMERI01G17760, OMERI01G17800, OMERI01G17810, OMERI01G17820, OMERI01G17830, OMERI01G17850, OMERI01G17990, OMERI01G18010, OMERI01G18030, OMERI01G18040,
OMERI01G18050, OMERI01G18060, OMERI01G18080, OMERI01G18150, OMERI01G18170, OMERI01G18190, OMERI01G18210, OMERI01G18230, OMERI01G18240, OMERI01G18300, OMERI01G18310, OMERI01G18350, OMERI01G18380, OMERI01G18410, OMERI01G18480, OMERI01G18490, OMERI01G18500, OMERI01G18520, OMERI01G18530, OMERI01G18540, OMERI01G18600, OMERI01G18630, OMERI01G18640, OMERI01G18680, OMERI01G18690,
OMERI01G18710, OMERI01G18720, OMERI01G18750, OMERI01G18760, OMERI01G18790, OMERI01G18840, OMERI01G18900, OMERI01G18920, OMERI01G18940, OMERI01G18960, OMERI01G18990, OMERI01G19010, OMERI01G19060, OMERI01G19170, OMERI01G19180, OMERI01G19190, OMERI01G19220, OMERI01G19340, OMERI01G19360, OMERI01G19410, OMERI01G19420, OMERI01G19430, OMERI01G19440, OMERI01G19460, OMERI01G19490,
OMERI01G19500, OMERI01G19510, OMERI01G19520, OMERI01G19540, OMERI01G19580, OMERI01G19630, OMERI01G19690, OMERI01G19700, OMERI01G19720, OMERI01G19740, OMERI01G19750, OMERI01G19800, OMERI01G19840, OMERI01G19900, OMERI01G19930, OMERI01G19950, OMERI01G19960, OMERI01G20000, OMERI01G20010, OMERI01G20030, OMERI01G20040, OMERI01G20050, OMERI01G20100, OMERI01G20110, OMERI01G20170,
OMERI01G20190, OMERI01G20250, OMERI01G20260, OMERI01G20270, OMERI01G20280, OMERI01G20370, OMERI01G20380, OMERI01G20400, OMERI01G20410, OMERI01G20420, OMERI01G20460, OMERI01G20550, OMERI01G20560, OMERI01G20570, OMERI01G20580, OMERI01G20650, OMERI01G20660, OMERI01G20700, OMERI01G20760, OMERI01G20770, OMERI01G20790, OMERI01G20830, OMERI01G20850, OMERI01G20870, OMERI01G20880,
OMERI01G20890, OMERI01G20920, OMERI01G20930, OMERI01G20940, OMERI01G20990, OMERI01G21000, OMERI01G21020, OMERI01G21030, OMERI01G21090, OMERI01G21100, OMERI01G21110, OMERI01G21120, OMERI01G21130, OMERI01G21140, OMERI01G21150, OMERI01G21200, OMERI01G21260, OMERI01G21290, OMERI01G21330, OMERI01G21340, OMERI01G21390, OMERI01G21420, OMERI01G21430, OMERI01G21440, OMERI01G21450,
OMERI01G21540, OMERI01G21560, OMERI01G21570, OMERI01G21600, OMERI01G21630, OMERI01G21660, OMERI01G21670, OMERI01G21680, OMERI01G21690, OMERI01G21740, OMERI01G21750, OMERI01G21760, OMERI01G21770, OMERI01G21790, OMERI01G21800, OMERI01G21820, OMERI01G21830, OMERI01G21850, OMERI01G21900, OMERI01G21960, OMERI01G22080, OMERI01G22090, OMERI01G22130, OMERI01G22210, OMERI01G22300,
OMERI01G22320, OMERI01G22370, OMERI01G22400, OMERI01G22420, OMERI01G22440, OMERI01G22500, OMERI01G22520, OMERI01G22690, OMERI01G22700, OMERI01G22710, OMERI01G22770, OMERI01G22800, OMERI01G22810, OMERI01G22830, OMERI01G22870, OMERI01G22960, OMERI01G22980, OMERI01G23020, OMERI01G23030, OMERI01G23040, OMERI01G23060, OMERI01G23070, OMERI01G23080, OMERI01G23100, OMERI01G23110,
OMERI01G23120, OMERI01G23160, OMERI01G23170, OMERI01G23190, OMERI01G23240, OMERI01G23370, OMERI01G23440, OMERI01G23540, OMERI01G23570, OMERI01G23590, OMERI01G23630, OMERI01G23720, OMERI01G23760, OMERI01G23770, OMERI01G23790, OMERI01G23840, OMERI01G23890, OMERI01G23900, OMERI01G23920, OMERI01G23950, OMERI01G23980, OMERI01G24020, OMERI01G24040, OMERI01G24050, OMERI01G24060,
OMERI01G24080, OMERI01G24090, OMERI01G24110, OMERI01G24180, OMERI01G24210, OMERI01G24260, OMERI01G24310, OMERI01G24340, OMERI01G24370, OMERI01G24390, OMERI01G24420, OMERI01G24450, OMERI01G24460, OMERI01G24480, OMERI01G24500, OMERI01G24520, OMERI01G24540, OMERI01G24580, OMERI01G24600, OMERI01G24680, OMERI01G24690, OMERI01G24710, OMERI01G24720, OMERI01G24760, OMERI01G24800,
OMERI01G24840, OMERI01G24870, OMERI01G24980, OMERI01G25020, OMERI01G25050, OMERI01G25110, OMERI01G25130, OMERI01G25140, OMERI01G25160, OMERI01G25170, OMERI01G25210, OMERI01G25220, OMERI01G25310, OMERI01G25390, OMERI01G25420, OMERI01G25460, OMERI01G25570, OMERI01G25630, OMERI01G25640, OMERI01G25770, OMERI01G25780, OMERI01G25800, OMERI01G25810, OMERI01G25840, OMERI01G25890,
OMERI01G25910, OMERI01G25930, OMERI01G25990, OMERI01G26000, OMERI01G26020, OMERI01G26060, OMERI01G26100, OMERI01G26180, OMERI01G26220, OMERI01G26240, OMERI01G26280, OMERI01G26290, OMERI01G26300, OMERI01G26310, OMERI01G26330, OMERI01G26350, OMERI01G26400, OMERI01G26410, OMERI01G26470, OMERI01G26490, OMERI01G26510, OMERI01G26530, OMERI01G26540, OMERI01G26560, OMERI01G26580,
OMERI01G26630, OMERI01G26640, OMERI01G26660, OMERI01G26680, OMERI01G26800, OMERI01G26820, OMERI01G26850, OMERI01G26880, OMERI01G26940, OMERI01G26960, OMERI01G26980, OMERI01G27000, OMERI01G27010, OMERI01G27040, OMERI01G27080, OMERI01G27110, OMERI01G27150, OMERI01G27180, OMERI01G27310, OMERI01G27320, OMERI01G27340, OMERI01G27370, OMERI01G27380, OMERI01G27400, OMERI01G27430,
OMERI01G27440, OMERI01G27470, OMERI01G27480, OMERI01G27540, OMERI01G27560, OMERI01G27570, OMERI01G27610, OMERI01G27630, OMERI01G27660, OMERI01G27720, OMERI01G27730, OMERI01G27770, OMERI01G27780, OMERI01G27800, OMERI01G27830, OMERI01G27900, OMERI01G27910, OMERI01G27920, OMERI01G27980, OMERI01G28060, OMERI01G28070, OMERI01G28080, OMERI01G28160, OMERI01G28170, OMERI01G28190,
OMERI01G28200, OMERI01G28210, OMERI01G28220, OMERI01G28250, OMERI01G28290, OMERI01G28310, OMERI01G28330, OMERI01G28340, OMERI01G28360, OMERI01G28380, OMERI01G28410, OMERI01G28420, OMERI01G28430, OMERI01G28460, OMERI01G28560, OMERI01G28670, OMERI01G28710, OMERI01G28750, OMERI01G28790, OMERI01G28820, OMERI01G28840, OMERI01G28920, OMERI01G29050, OMERI01G29120, OMERI01G29130,
OMERI01G29170, OMERI01G29190, OMERI01G29200, OMERI01G29210, OMERI01G29220, OMERI01G29230, OMERI01G29270, OMERI01G29280, OMERI01G29290, OMERI01G29300, OMERI01G29350, OMERI01G29360, OMERI01G29370, OMERI01G29380, OMERI01G29390, OMERI01G29420, OMERI01G29520, OMERI01G29660, OMERI01G29760, OMERI01G29780, OMERI01G29890, OMERI01G29930, OMERI01G29960, OMERI01G30020, OMERI01G30060,
OMERI01G30100, OMERI01G30130, OMERI01G30150, OMERI01G30270, OMERI01G30280, OMERI01G30300, OMERI01G30330, OMERI01G30340, OMERI01G30460, OMERI01G30530, OMERI01G30600, OMERI01G30610, OMERI01G30620, OMERI01G30630, OMERI01G30660, OMERI01G30710, OMERI01G30740, OMERI01G30780, OMERI01G30800, OMERI01G30810, OMERI01G30870, OMERI01G30900, OMERI01G30980, OMERI01G31030, OMERI01G31050,
OMERI01G31070, OMERI01G31080, OMERI01G31120, OMERI01G31150, OMERI01G31160, OMERI01G31180, OMERI01G31190, OMERI01G31210, OMERI01G31220, OMERI01G31230, OMERI01G31250, OMERI01G31260, OMERI01G31280, OMERI01G31290, OMERI01G31320, OMERI01G31340, OMERI01G31380, OMERI01G31390, OMERI01G31400, OMERI01G31410, OMERI01G31500, OMERI01G31580, OMERI01G31630, OMERI01G31650, OMERI01G31690,
OMERI01G31780, OMERI01G31790, OMERI01G31800, OMERI01G31810, OMERI01G31830, OMERI01G31860, OMERI01G31870, OMERI01G31880, OMERI01G31890, OMERI01G31900, OMERI01G31920, OMERI01G31930, OMERI01G31950, OMERI01G31960, OMERI01G32000, OMERI01G32030, OMERI01G32040, OMERI01G32060, OMERI01G32070, OMERI01G32110, OMERI01G32140, OMERI01G32180, OMERI01G32230, OMERI01G32270, OMERI01G32310,
OMERI01G32340, OMERI01G32410, OMERI01G32450, OMERI01G32500, OMERI01G32510, OMERI01G32520, OMERI01G32530, OMERI01G32540, OMERI01G32550, OMERI01G32580, OMERI01G32620, OMERI01G32630, OMERI01G32710, OMERI01G32740, OMERI01G32750, OMERI01G32760, OMERI01G32790, OMERI01G32810, OMERI01G32850, OMERI01G32880, OMERI01G32890, OMERI01G32910, OMERI01G32950, OMERI01G32970, OMERI01G33000,
OMERI01G33010, OMERI01G33020, OMERI01G33030, OMERI01G33040, OMERI01G33080, OMERI01G33090, OMERI01G33150, OMERI01G33190, OMERI01G33260, OMERI01G33270, OMERI01G33280, OMERI01G33350, OMERI01G33380, OMERI01G33420, OMERI01G33460, OMERI01G33480, OMERI01G33490, OMERI01G33560, OMERI01G33610, OMERI01G33730, OMERI01G33750, OMERI01G33820, OMERI01G33830, OMERI01G33880, OMERI01G33920,
OMERI01G33950, OMERI01G33970, OMERI01G33990, OMERI01G34020, OMERI01G34040, OMERI01G34060, OMERI01G34090, OMERI01G34100, OMERI01G34110, OMERI01G34120, OMERI01G34150, OMERI01G34160, OMERI01G34170, OMERI01G34210, OMERI01G34250, OMERI01G34350, OMERI01G34370, OMERI01G34450, OMERI01G34460, OMERI01G34480, OMERI01G34500, OMERI01G34590, OMERI01G34600, OMERI01G34690, OMERI01G34700,
OMERI01G34710, OMERI01G34740, OMERI01G34770, OMERI01G34820, OMERI01G34850, OMERI01G34890, OMERI01G34900, OMERI01G34920, OMERI01G34940, OMERI01G35030, OMERI01G35050, OMERI01G35070, OMERI01G35080, OMERI01G35140, OMERI01G35190, OMERI01G35210, OMERI01G35220, OMERI01G35250, OMERI01G35280, OMERI01G35300, OMERI01G35310, OMERI01G35320, OMERI01G35380, OMERI01G35390, OMERI01G35460,
OMERI01G35470, OMERI01G35500, OMERI01G35510, OMERI01G35540, OMERI01G35570, OMERI01G35580, OMERI01G35650, OMERI01G35660, OMERI01G35710, OMERI01G35740, OMERI01G35750, OMERI01G35760, OMERI01G35780, OMERI01G35800, OMERI01G35820, OMERI01G35830, OMERI01G35870, OMERI01G35880, OMERI01G35890, OMERI01G35960, OMERI01G36070, OMERI01G36130, OMERI01G36210, OMERI01G36280, OMERI01G36350,
OMERI01G36390, OMERI01G36410, OMERI01G36460, OMERI01G36500, OMERI01G36510, OMERI01G36600, OMERI01G36610, OMERI01G36620, OMERI01G36630, OMERI01G36670, OMERI01G36700, OMERI01G36720, OMERI01G36730, OMERI01G36740, OMERI01G36780, OMERI01G36790, OMERI01G36800, OMERI01G36830, OMERI01G36850, OMERI01G36870, OMERI01G36880, OMERI01G37050, OMERI01G37070, OMERI01G37100, OMERI01G37140,
OMERI01G37160, OMERI01G37190, OMERI01G37200, OMERI01G37220, OMERI01G37240, OMERI01G37250, OMERI01G37340, OMERI01G37350, OMERI01G37380, OMERI01G37400, OMERI01G37420, OMERI01G37440, OMERI01G37460, OMERI01G37480, OMERI01G37490, OMERI01G37560, OMERI01G37570, OMERI01G37580, OMERI01G37640, OMERI01G37650, OMERI01G37680, OMERI01G37730, OMERI01G37750, OMERI01G37760, OMERI01G37780,
OMERI01G37800, OMERI01G37810, OMERI01G37860, OMERI01G37910, OMERI01G37950, OMERI01G38000, OMERI01G38100, OMERI01G38110, OMERI01G38120, OMERI01G38130, OMERI01G38160, OMERI01G38210, OMERI01G38220, OMERI01G38230, OMERI01G38250, OMERI01G38260, OMERI01G38290, OMERI01G38310, OMERI01G38380, OMERI01G38400, OMERI01G38410, OMERI01G38420, OMERI01G38440, OMERI01G38480, OMERI01G38530,
OMERI01G38550, OMERI01G38630, OMERI01G38640, OMERI01G38670, OMERI01G38790, OMERI01G38820, OMERI01G38860, OMERI01G38880, OMERI01G38910, OMERI01G38920, OMERI01G38960, OMERI01G38980, OMERI01G39040, OMERI01G39110, OMERI01G39130, OMERI01G39160, OMERI01G39170, OMERI01G39180, OMERI01G39190, OMERI01G39230, OMERI01G39270, OMERI01G39280, OMERI01G39320, OMERI01G39330, OMERI01G39340,
OMERI01G39350, OMERI01G39370, OMERI01G39410, OMERI01G39440, OMERI01G39530, OMERI01G39540, OMERI01G39570, OMERI01G39620, OMERI01G39660, OMERI01G39670, OMERI01G39680, OMERI01G39770, OMERI01G39850, OMERI01G39870, OMERI01G39880, OMERI01G39910, OMERI01G39920, OMERI01G39960, OMERI01G39980, OMERI01G40030, OMERI01G40090, OMERI01G40110, OMERI01G40170, OMERI01G40190, OMERI01G40210,
OMERI01G40260, OMERI01G40470, OMERI01G40500, OMERI01G40520, OMERI01G40580, OMERI01G40600, OMERI01G40670, OMERI01G40710, OMERI01G40730, OMERI01G40790, OMERI01G40800, OMERI01G40810, OMERI01G40830, OMERI01G40850, OMERI01G40870, OMERI01G40920, OMERI01G40930, OMERI01G40950, OMERI01G41010, OMERI01G41030, OMERI01G41090, OMERI01G41110, OMERI01G41120, OMERI01G41130, OMERI01G41150,
OMERI01G41170, OMERI01G41220, OMERI01G41300, OMERI01G41350, OMERI01G41490, OMERI01G41500, OMERI01G41560, OMERI01G41600, OMERI01G41620, OMERI01G41630, OMERI01G41640, OMERI01G41700, OMERI01G41730, OMERI01G41770, OMERI01G41800, OMERI01G41820, OMERI01G41830, OMERI01G41840, OMERI01G41880, OMERI01G41890, OMERI01G41900, OMERI01G41910, OMERI01G41920, OMERI01G41980, OMERI01G41990,
OMERI01G42000, OMERI01G42020, OMERI01G42040, OMERI01G42050, OMERI01G42070, OMERI01G42140, OMERI01G42200, OMERI01G42220, OMERI01G42300, OMERI01G42320, OMERI01G42330, OMERI01G42390, OMERI01G42400, OMERI01G42420, OMERI01G42430, OMERI02G00020, OMERI02G00030, OMERI02G00040, OMERI02G00100, OMERI02G00120, OMERI02G00170, OMERI02G00180, OMERI02G00190, OMERI02G00230, OMERI02G00270,
OMERI02G00280, OMERI02G00290, OMERI02G00300, OMERI02G00330, OMERI02G00360, OMERI02G00370, OMERI02G00380, OMERI02G00390, OMERI02G00500, OMERI02G00520, OMERI02G00530, OMERI02G00550, OMERI02G00590, OMERI02G00640, OMERI02G00660, OMERI02G00730, OMERI02G00840, OMERI02G00930, OMERI02G01000, OMERI02G01020, OMERI02G01060, OMERI02G01080, OMERI02G01090, OMERI02G01130, OMERI02G01220,
OMERI02G01270, OMERI02G01330, OMERI02G01360, OMERI02G01380, OMERI02G01390, OMERI02G01400, OMERI02G01460, OMERI02G01480, OMERI02G01540, OMERI02G01640, OMERI02G01660, OMERI02G01670, OMERI02G01680, OMERI02G01720, OMERI02G01770, OMERI02G01780, OMERI02G01790, OMERI02G01820, OMERI02G01850, OMERI02G01900, OMERI02G01950, OMERI02G01960, OMERI02G02010, OMERI02G02020, OMERI02G02030,
OMERI02G02040, OMERI02G02120, OMERI02G02150, OMERI02G02210, OMERI02G02250, OMERI02G02280, OMERI02G02320, OMERI02G02380, OMERI02G02430, OMERI02G02440, OMERI02G02450, OMERI02G02460, OMERI02G02530, OMERI02G02550, OMERI02G02560, OMERI02G02570, OMERI02G02630, OMERI02G02690, OMERI02G02730, OMERI02G02810, OMERI02G02830, OMERI02G02870, OMERI02G02910, OMERI02G02920, OMERI02G02950,
OMERI02G02990, OMERI02G03010, OMERI02G03070, OMERI02G03080, OMERI02G03110, OMERI02G03140, OMERI02G03150, OMERI02G03160, OMERI02G03180, OMERI02G03200, OMERI02G03230, OMERI02G03240, OMERI02G03250, OMERI02G03260, OMERI02G03280, OMERI02G03340, OMERI02G03360, OMERI02G03370, OMERI02G03380, OMERI02G03390, OMERI02G03410, OMERI02G03430, OMERI02G03450, OMERI02G03480, OMERI02G03500,
OMERI02G03510, OMERI02G03520, OMERI02G03550, OMERI02G03560, OMERI02G03590, OMERI02G03670, OMERI02G03680, OMERI02G03690, OMERI02G03700, OMERI02G03740, OMERI02G03750, OMERI02G03760, OMERI02G03810, OMERI02G03830, OMERI02G03900, OMERI02G03920, OMERI02G03930, OMERI02G04000, OMERI02G04020, OMERI02G04050, OMERI02G04070, OMERI02G04090, OMERI02G04140, OMERI02G04150, OMERI02G04160,
OMERI02G04260, OMERI02G04280, OMERI02G04290, OMERI02G04300, OMERI02G04310, OMERI02G04340, OMERI02G04380, OMERI02G04400, OMERI02G04490, OMERI02G04520, OMERI02G04550, OMERI02G04590, OMERI02G04620, OMERI02G04630, OMERI02G04660, OMERI02G04680, OMERI02G04690, OMERI02G04700, OMERI02G04770, OMERI02G04800, OMERI02G04810, OMERI02G04860, OMERI02G04870, OMERI02G04910, OMERI02G05070,
OMERI02G05100, OMERI02G05110, OMERI02G05120, OMERI02G05180, OMERI02G05190, OMERI02G05220, OMERI02G05240, OMERI02G05250, OMERI02G05260, OMERI02G05310, OMERI02G05330, OMERI02G05340, OMERI02G05360, OMERI02G05370, OMERI02G05380, OMERI02G05440, OMERI02G05460, OMERI02G05470, OMERI02G05480, OMERI02G05520, OMERI02G05610, OMERI02G05630, OMERI02G05740, OMERI02G05750, OMERI02G05760
